AGORA2 Bacteroides finegoldii ERR1022319: Purine catabolism
Organism: Bacteroides finegoldii ERR1022319
9 reactions and 10 genes.

reaction | equation | compartment | EC | gene rule | PMID
5AIZCDC: 5aizc decarboxylase | 5-amino-1-(5-phospho-D-ribosyl)imidazole-4-carboxylate + H+ → 5-amino-1-(5-phospho-D-ribosyl)imidazole + CO2 | cytosol | 4.1.1.21 | (unknown gene and ERR1022319.contigs.RAST.CDS.731) or ERR1022319.contigs.RAST.CDS.731 | -
ADNUC: adenosine hydrolase | Adenosine + H2O → Adenine + D-ribose | cytosol | 3.2.2.8 | ERR1022319.contigs.RAST.CDS.3346 or ERR1022319.contigs.RAST.CDS.3347 | -
PUNP2: Purine-Nucleoside Phosphorylase (Deoxyadenosine) | 2-deoxyadenosine + phosphate ⇌ 2-Deoxy-D-ribose 1-phosphate + Adenine | cytosol | 2.4.2.1 | ERR1022319.contigs.RAST.CDS.335 or ERR1022319.contigs.RAST.CDS.1954 | -
PUNP4: Purine-Nucleoside Phosphorylase (Deoxyguanosine) | Deoxyguanosine + phosphate ⇌ 2-Deoxy-D-ribose 1-phosphate + Guanine | cytosol | 2.4.2.1, 2.4.2.4 | ERR1022319.contigs.RAST.CDS.335 or ERR1022319.contigs.RAST.CDS.1954 | -
PUNP6: Purine-Nucleoside Phosphorylase (Deoxyinosine) | Deoxyinosine + phosphate ⇌ 2-Deoxy-D-ribose 1-phosphate + Hypoxanthine | cytosol | 2.4.2.1, 2.4.2.4 | ERR1022319.contigs.RAST.CDS.335 or ERR1022319.contigs.RAST.CDS.1954 | -
PUNP5: Purine-Nucleoside Phosphorylase (Inosine) | Inosine + phosphate ⇌ Hypoxanthine + alpha-D-Ribose 1-phosphate | cytosol | 2.4.2.1, 2.4.2.15 | ERR1022319.contigs.RAST.CDS.1954 or ERR1022319.contigs.RAST.CDS.335 | -
PUNP3: Purine-Nucleoside Phosphorylase (Guanosine) | Guanosine + phosphate ⇌ Guanine + alpha-D-Ribose 1-phosphate | cytosol | 2.4.2.1, 2.4.2.15 | ERR1022319.contigs.RAST.CDS.335 or ERR1022319.contigs.RAST.CDS.1954 | -
NTD11: 5-Nucleotidase (IMP) | H2O + IMP → Inosine + phosphate | cytosol | 3.1.3.5, 3.1.3.99 | ERR1022319.contigs.RAST.CDS.701 or ERR1022319.contigs.RAST.CDS.700 or ERR1022319.contigs.RAST.CDS.3098 | -
XPPTr: Xanthine phosphoribosyltransferase, reversible | Diphosphate + Xanthosine 5-phosphate ⇌ 5-Phospho-alpha-D-ribose 1-diphosphate + Xanthine | cytosol | 2.4.2.22, 2.4.2.8 | ERR1022319.contigs.RAST.CDS.2693 or ERR1022319.contigs.RAST.CDS.3143 | -

Genes: ERR1022319.contigs.RAST.CDS.731, ERR1022319.contigs.RAST.CDS.3346, ERR1022319.contigs.RAST.CDS.3347, ERR1022319.contigs.RAST.CDS.701, ERR1022319.contigs.RAST.CDS.700, ERR1022319.contigs.RAST.CDS.3098, ERR1022319.contigs.RAST.CDS.335, ERR1022319.contigs.RAST.CDS.1954, ERR1022319.contigs.RAST.CDS.2693, ERR1022319.contigs.RAST.CDS.3143